Phenylalanine, tyrosine and tryptophan biosynthesis - Ectopseudomonas khazarica
KEGG pathway pkh00400
Organism: Ectopseudomonas khazarica (Prokaryotes > Bacteria > other Gammaproteobacteria > Ectopseudomonas)
Derived from the reference map by orthology, which does not show that the pathway is active here.
Only part of this genome's gene assignments is listed here.
Class: Metabolism > Amino acid metabolism

[Shikimate pathway, phosphoenolpyruvate + erythrose-4P => chorismate (module M00022, complete in this genome)]
1. Phosphoenolpyruvate + D-Erythrose 4-phosphate => 2-Dehydro-3-deoxy-D-arabino-heptonate 7-phosphate. Phosphoenolpyruvate + D-Erythrose 4-phosphate + H2O <=> 2-Dehydro-3-deoxy-D-arabino-heptonate 7-phosphate + Orthophosphate (R01826, EC 2.5.1.54). Catalysed by 3-deoxy-7-phosphoheptulonate synthase: JLK41_13635, JLK41_13930, JLK41_16895.
2. 2-Dehydro-3-deoxy-D-arabino-heptonate 7-phosphate => 3-Dehydroquinate. 2-Dehydro-3-deoxy-D-arabino-heptonate 7-phosphate <=> 3-Dehydroquinate + Orthophosphate (R03083, EC 4.2.3.4). Catalysed by 3-dehydroquinate synthase: aroB (JLK41_02625).
3. 3-Dehydroquinate <=> 3-Dehydroshikimate. 3-Dehydroquinate <=> 3-Dehydroshikimate + H2O (R03084, EC 4.2.1.10). Catalysed by 3-dehydroquinate dehydratase II: aroQ (JLK41_03665).
4. 3-Dehydroshikimate <=> Shikimate. Shikimate + NADP+ <=> 3-Dehydroshikimate + NADPH + H+ (R02413, EC 1.1.1.25). Catalysed by shikimate dehydrogenase: aroE (JLK41_00230).
5. Shikimate => Shikimate 3-phosphate. ATP + Shikimate <=> ADP + Shikimate 3-phosphate (R02412, EC 2.7.1.71). Catalysed by shikimate kinase: aroK (JLK41_02620).
6. Shikimate 3-phosphate <=> 5-O-(1-Carboxyvinyl)-3-phosphoshikimate. Phosphoenolpyruvate + Shikimate 3-phosphate <=> Orthophosphate + 5-O-(1-Carboxyvinyl)-3-phosphoshikimate (R03460, EC 2.5.1.19). Catalysed by cyclohexadieny/prephenate dehydrogenase / 3-phosphoshikimate 1-carboxyvinyltransferase: JLK41_10045.
7. 5-O-(1-Carboxyvinyl)-3-phosphoshikimate => Chorismate. 5-O-(1-Carboxyvinyl)-3-phosphoshikimate <=> Chorismate + Orthophosphate (R01714, EC 4.2.3.5). Catalysed by chorismate synthase: aroC (JLK41_15735).

[Tryptophan biosynthesis, chorismate => tryptophan (module M00023, complete in this genome)]
1. Chorismate => Anthranilate. Chorismate + Ammonia <=> Anthranilate + Pyruvate + H2O (R00985, EC 4.1.3.27). Catalysed by anthranilate synthase component I: JLK41_21870; anthranilate synthase component II: JLK41_21865. Alternatively: Chorismate + L-Glutamine <=> Anthranilate + Pyruvate + L-Glutamate (R00986, EC 4.1.3.27). Catalysed by anthranilate synthase component I: JLK41_21870; anthranilate synthase component II: JLK41_21865.
2. Anthranilate <=> N-(5-Phospho-D-ribosyl)anthranilate. N-(5-Phospho-D-ribosyl)anthranilate + Diphosphate <=> Anthranilate + 5-Phospho-alpha-D-ribose 1-diphosphate (R01073, EC 2.4.2.18). Catalysed by anthranilate phosphoribosyltransferase: trpD (JLK41_21860).
3. N-(5-Phospho-D-ribosyl)anthranilate <=> 1-(2-Carboxyphenylamino)-1-deoxy-D-ribulose 5-phosphate (R03509, EC 5.3.1.24). Catalysed by phosphoribosylanthranilate isomerase: JLK41_10230.
4. 1-(2-Carboxyphenylamino)-1-deoxy-D-ribulose 5-phosphate <=> Indoleglycerol phosphate. 1-(2-Carboxyphenylamino)-1-deoxy-D-ribulose 5-phosphate <=> Indoleglycerol phosphate + CO2 + H2O (R03508, EC 4.1.1.48). Catalysed by indole-3-glycerol phosphate synthase: trpC (JLK41_21855).
5. Indoleglycerol phosphate <=> L-Tryptophan. L-Serine + Indoleglycerol phosphate <=> L-Tryptophan + D-Glyceraldehyde 3-phosphate + H2O (R02722, EC 4.2.1.20). Catalysed by tryptophan synthase alpha chain: JLK41_00310; tryptophan synthase beta chain: trpB (JLK41_00315).

[Phenylalanine biosynthesis, chorismate => phenylpyruvate => phenylalanine (module M00024, complete in this genome)]
1. Chorismate <=> Prephenate (R01715, EC 5.4.99.5). Catalysed by chorismate mutase / prephenate dehydratase: pheA (JLK41_10035).
2. Prephenate => Phenylpyruvate. Prephenate <=> Phenylpyruvate + H2O + CO2 (R01373, EC 4.2.1.51). Catalysed by chorismate mutase / prephenate dehydratase: pheA.
3. Phenylpyruvate <=> L-Phenylalanine. L-Phenylalanine + 2-Oxoglutarate <=> Phenylpyruvate + L-Glutamate (R00694, EC 2.6.1.1, 2.6.1.57, 2.6.1.9). Catalysed by aspartate aminotransferase: JLK41_17715; histidinol-phosphate aminotransferase: JLK41_04650, JLK41_10040; aromatic-amino-acid transaminase: JLK41_10085.

[Tyrosine biosynthesis, chorismate => arogenate => tyrosine (module M00040, complete in this genome)]
1. Chorismate <=> Prephenate. Reaction R01715 (pheA), as in step 1 of module M00024.
2. Prephenate => L-Arogenate. Oxaloacetate + L-Arogenate <=> L-Aspartate + Prephenate (R01731, EC 2.6.1.57). Catalysed by aromatic-amino-acid transaminase: JLK41_10085.
3. L-Arogenate => L-Tyrosine. L-Arogenate + NAD+ <=> L-Tyrosine + CO2 + NADH + H+ (R00732, EC 1.3.1.43). Catalysed by cyclohexadieny/prephenate dehydrogenase / 3-phosphoshikimate 1-carboxyvinyltransferase: JLK41_10045.

[Tyrosine biosynthesis, chorismate => HPP => tyrosine (module M00025, partly present)]
1. Chorismate <=> Prephenate. Reaction R01715 (pheA), as in step 1 of module M00024.
2. Prephenate <=> 3-(4-Hydroxyphenyl)pyruvate. Prephenate + NAD+ <=> 3-(4-Hydroxyphenyl)pyruvate + CO2 + NADH + H+ (R01728, EC 1.3.1.12). Catalysed by cyclohexadieny/prephenate dehydrogenase / 3-phosphoshikimate 1-carboxyvinyltransferase: JLK41_10045.
3. 3-(4-Hydroxyphenyl)pyruvate <=> L-Tyrosine. L-Tyrosine + 2-Oxoglutarate <=> 3-(4-Hydroxyphenyl)pyruvate + L-Glutamate (R00734, EC 2.6.1.1, 2.6.1.57, 2.6.1.9). Catalysed by aspartate aminotransferase: JLK41_17715; histidinol-phosphate aminotransferase: JLK41_04650, JLK41_10040; aromatic-amino-acid transaminase: JLK41_10085.

[Further reactions]
* L-Arogenate => L-Phenylalanine. L-Arogenate <=> L-Phenylalanine + H2O + CO2 (R00691, EC 4.2.1.51). Catalysed by chorismate mutase / prephenate dehydratase: pheA.
* Indoleglycerol phosphate <=> Indole. Indoleglycerol phosphate <=> Indole + D-Glyceraldehyde 3-phosphate (R02340, EC 4.2.1.20). Catalysed by tryptophan synthase alpha chain: JLK41_00310; tryptophan synthase beta chain: trpB.
* Indole => L-Tryptophan. L-Serine + Indole <=> L-Tryptophan + H2O (R00674, EC 4.2.1.20). Catalysed by tryptophan synthase alpha chain: JLK41_00310; tryptophan synthase beta chain: trpB.
* L-Phenylalanine => L-Tyrosine. Tetrahydrobiopterin + L-Phenylalanine + Oxygen <=> Dihydrobiopterin + L-Tyrosine + H2O (R01795, EC 1.14.16.1). Catalysed by phenylalanine-4-hydroxylase: JLK41_17705.

[Modules complete in this genome]
* Shikimate pathway, phosphoenolpyruvate + erythrose-4P => chorismate (M00022)
* Tryptophan biosynthesis, chorismate => tryptophan (M00023)
* Phenylalanine biosynthesis, chorismate => phenylpyruvate => phenylalanine (M00024)
* Tyrosine biosynthesis, chorismate => arogenate => tyrosine (M00040)
